Pentose phosphate pathway in Streptacidiphilus jiangxiensis

Class: Carbohydrate degradation. Proteins placed by automatic annotation (unreviewed entries).

Sub-pathway: D-glyceraldehyde 3-phosphate and beta-D-fructose 6-phosphate from D-ribose 5-phosphate and D-xylulose 5-phosphate (non-oxidative stage)
Step 2 of 3: transaldolase (EC 2.2.1.2). Genes: tal (SAMN05414137_104353, A0A1H7L7W9), tal (SAMN05414137_106148, A0A1H7N0A8)
  D-sedoheptulose 7-phosphate + D-glyceraldehyde 3-phosphate = D-erythrose 4-phosphate + beta-D-fructose 6-phosphate [RHEA:17053]

Sub-pathway: D-ribulose 5-phosphate from D-glucose 6-phosphate (oxidative stage)
Step 1 of 3: glucose-6-phosphate dehydrogenase (NADP(+)) (EC 1.1.1.49); glucose-6-phosphate dehydrogenase [NAD(P)(+)] (EC 1.1.1.363). Genes: zwf (SAMN05414137_104352, A0A1H7L682)
  D-glucose 6-phosphate + NADP(+) = 6-phospho-D-glucono-1,5-lactone + NADPH + H(+) [RHEA:15841]
Step 2 of 3: 6-phosphogluconolactonase (EC 3.1.1.31). Genes: pgl (SAMN05414137_104350, A0A1H7L5F2)
  6-phospho-D-glucono-1,5-lactone + H2O = 6-phospho-D-gluconate + H(+) [RHEA:12556]
